Organism: Fragaria vesca
Source: MapMan bin assignment (PLAZA 5.0)

Genes assigned to this bin (28):
FvH4_1g08760, FvH4_1g16530, FvH4_1g23580, FvH4_1g25910, FvH4_1g25982, FvH4_2g05500, FvH4_2g09940, FvH4_2g16940, FvH4_2g17070, FvH4_2g33910, FvH4_2g38850, FvH4_2g38940, FvH4_3g07970, FvH4_3g14350, FvH4_3g14380, FvH4_3g20730, FvH4_3g40500, FvH4_5g18400, FvH4_6g27180, FvH4_6g27320, FvH4_6g33300, FvH4_6g33310, FvH4_7g09480, FvH4_7g13000, FvH4_7g13320,
FvH4_7g13600, FvH4_7g18550, FvH4_7g18600

MapMan bin: Protein homeostasis > proteolysis > cysteine-type peptidase activities > C1-class protease (Papain)
Identifier: 19.4.1.1
Parent bin: Protein homeostasis > proteolysis > cysteine-type peptidase activities
